# Thiamine metabolism - Nocardiopsis dassonvillei
KEGG pathway nda00730
Organism: Nocardiopsis dassonvillei (Prokaryotes > Bacteria > Actinomycetota > Nocardiopsis)
Projected from a reference pathway through KEGG orthologs, so not all of it need apply to this organism.
Class: Metabolism > Metabolism of cofactors and vitamins

Thiamine biosynthesis, prokaryotes, AIR (+ DXP/glycine) => TMP/TPP (module M00895, partly present):
1) Sulfur-carrier protein => Adenylyl-[sulfur-carrier protein]. Reaction R07459. No gene is listed for this step.
2) Adenylyl-[sulfur-carrier protein] => Thiocarboxy-[sulfur-carrier protein]. [Enzyme]-S-sulfanylcysteine + Adenylyl-[sulfur-carrier protein] + Reduced acceptor <=> AMP + Thiocarboxy-[sulfur-carrier protein] + [Enzyme]-cysteine + Acceptor (R07461, EC 2.8.1.4). Catalysed by tRNA uracil 4-sulfurtransferase: Ndas_3122.
3) New starting compound: Glycine => Iminoglycine. Glycine + Oxygen <=> Iminoglycine + Hydrogen peroxide (R07463, EC 1.4.3.19). Catalysed by glycine oxidase: Ndas_3116.
4) 1-Deoxy-D-xylulose 5-phosphate + Iminoglycine + Thiocarboxy-[sulfur-carrier protein] => 2-[(2R,5Z)-2-Carboxy-4-methylthiazol-5(2H)-ylidene]ethyl phosphate. 1-Deoxy-D-xylulose 5-phosphate + Iminoglycine + Thiocarboxy-[sulfur-carrier protein] <=> 2-[(2R,5Z)-2-Carboxy-4-methylthiazol-5(2H)-ylidene]ethyl phosphate + Sulfur-carrier protein + 2 H2O (R10247, EC 2.8.1.10). Catalysed by thiazole synthase: Ndas_3118.
5) 2-[(2R,5Z)-2-Carboxy-4-methylthiazol-5(2H)-ylidene]ethyl phosphate => 2-(2-Carboxy-4-methylthiazol-5-yl)ethyl phosphate. Reaction R09977. No gene is listed for this step.
6) New starting compound: Aminoimidazole ribotide => 4-Amino-2-methyl-5-(phosphooxymethyl)pyrimidine. Aminoimidazole ribotide + S-Adenosyl-L-methionine <=> 4-Amino-2-methyl-5-(phosphooxymethyl)pyrimidine + 5'-Deoxyadenosine + L-Methionine + Formate + CO (R03472, EC 4.1.99.17). Catalysed by phosphomethylpyrimidine synthase: Ndas_3703.
7) 4-Amino-2-methyl-5-(phosphooxymethyl)pyrimidine => 4-Amino-5-hydroxymethyl-2-methylpyrimidine diphosphate. ATP + 4-Amino-2-methyl-5-(phosphooxymethyl)pyrimidine <=> ADP + 4-Amino-5-hydroxymethyl-2-methylpyrimidine diphosphate (R04509, EC 2.7.4.7). Catalysed by hydroxymethylpyrimidine/phosphomethylpyrimidine kinase: Ndas_0605.
8) 4-Amino-5-hydroxymethyl-2-methylpyrimidine diphosphate + 2-(2-Carboxy-4-methylthiazol-5-yl)ethyl phosphate => Thiamin monophosphate. 4-Amino-5-hydroxymethyl-2-methylpyrimidine diphosphate + 2-(2-Carboxy-4-methylthiazol-5-yl)ethyl phosphate <=> Thiamin monophosphate + Diphosphate + CO2 (R10712, EC 2.5.1.3). Catalysed by thiamine-phosphate pyrophosphorylase: Ndas_3114.
9) Thiamin monophosphate => Thiamin diphosphate. ATP + Thiamin monophosphate <=> ADP + Thiamin diphosphate (R00617, EC 2.7.4.16). Catalysed by thiamine-monophosphate kinase: Ndas_0204.

Thiamine salvage pathway, HMP/HET => TMP (module M00899, partly present):
1) 5-(2-Hydroxyethyl)-4-methylthiazole => 4-Methyl-5-(2-phosphooxyethyl)thiazole. Reaction R04448. No gene is listed for this step.
2) New starting compound: 4-Amino-5-hydroxymethyl-2-methylpyrimidine => 4-Amino-2-methyl-5-(phosphooxymethyl)pyrimidine. ATP + 4-Amino-5-hydroxymethyl-2-methylpyrimidine <=> ADP + 4-Amino-2-methyl-5-(phosphooxymethyl)pyrimidine (R03471, EC 2.7.1.49). Catalysed by hydroxymethylpyrimidine/phosphomethylpyrimidine kinase: Ndas_0605.
3) 4-Amino-2-methyl-5-(phosphooxymethyl)pyrimidine => 4-Amino-5-hydroxymethyl-2-methylpyrimidine diphosphate. Reaction R04509 (Ndas_0605), as in step 7 of module M00895.
4) 4-Amino-5-hydroxymethyl-2-methylpyrimidine diphosphate + 4-Methyl-5-(2-phosphooxyethyl)thiazole => Thiamin monophosphate. 4-Amino-5-hydroxymethyl-2-methylpyrimidine diphosphate + 4-Methyl-5-(2-phosphooxyethyl)thiazole <=> Diphosphate + Thiamin monophosphate (R03223, EC 2.5.1.3). Catalysed by thiamine-phosphate pyrophosphorylase: Ndas_3114.

Further reactions:
* Thiamin monophosphate => Thiamine. Thiamin monophosphate + H2O <=> Thiamine + Orthophosphate (R02135, EC 3.1.3.100). Catalysed by ribosome biogenesis GTPase / thiamine phosphate phosphatase: Ndas_1820, Ndas_3783, Ndas_4068.
* Thiamin diphosphate => Thiamin monophosphate. Thiamin diphosphate + H2O <=> Thiamin monophosphate + Orthophosphate (R00615, EC 3.6.1.-). Catalysed by ribosome biogenesis GTPase / thiamine phosphate phosphatase: Ndas_1820, Ndas_3783, Ndas_4068.
* Thiamin diphosphate => Thiamin triphosphate. Thiamin diphosphate + ADP <=> Thiamin triphosphate + AMP (R11319, EC 2.7.4.3). Catalysed by adenylate kinase: Ndas_5145.
* Thiamine => 4-Amino-5-hydroxymethyl-2-methylpyrimidine + 5-(2-Hydroxyethyl)-4-methylthiazole. Thiamine + H2O <=> 4-Amino-5-hydroxymethyl-2-methylpyrimidine + 5-(2-Hydroxyethyl)-4-methylthiazole + H+ (R02133, EC 3.5.99.2). Catalysed by thiaminase (transcriptional activator TenA): Ndas_5262.
* 4-Amino-5-aminomethyl-2-methylpyrimidine => 4-Amino-5-hydroxymethyl-2-methylpyrimidine. 4-Amino-5-aminomethyl-2-methylpyrimidine + H2O <=> 4-Amino-5-hydroxymethyl-2-methylpyrimidine + Ammonia (R09993, EC 3.5.99.2). Catalysed by thiaminase (transcriptional activator TenA): Ndas_5262.
* D-Glyceraldehyde 3-phosphate + Pyruvate => 1-Deoxy-D-xylulose 5-phosphate. Pyruvate + D-Glyceraldehyde 3-phosphate <=> 1-Deoxy-D-xylulose 5-phosphate + CO2 (R05636, EC 2.2.1.7). Catalysed by 1-deoxy-D-xylulose-5-phosphate synthase: Ndas_2848.
* [Enzyme]-cysteine + L-Cysteine => [Enzyme]-S-sulfanylcysteine. [Enzyme]-cysteine + L-Cysteine <=> [Enzyme]-S-sulfanylcysteine + L-Alanine (R07460, EC 2.8.1.7). Catalysed by cysteine desulfurase: Ndas_3781.
